TRNA-queuosine biosynthesis in Lysobacter daejeonensis GH1-9

Class: tRNA modification. Proteins placed by automatic annotation (unreviewed entries).

Member: preQ1 synthase (EC 1.7.1.13). Genes: queF (N800_09730, A0A0A0EQF7)
  7-aminomethyl-7-carbaguanine + 2 NADP(+) = 7-cyano-7-carbaguanine + 2 NADPH + 3 H(+) [RHEA:13409]
Member: tRNA-guanosine(34) preQ1 transglycosylase (EC 2.4.2.29). Genes: tgt (N800_10330, A0A0A0F129)
  7-aminomethyl-7-carbaguanine + guanosine(34) in tRNA = 7-aminomethyl-7-carbaguanosine(34) in tRNA + guanine [RHEA:24104]
Member: S-adenosylmethionine:tRNA ribosyltransferase-isomerase (EC 2.4.99.17). Genes: queA (N800_10325, A0A0A0F3N4)
  7-aminomethyl-7-carbaguanosine(34) in tRNA + S-adenosyl-L-methionine = epoxyqueuosine(34) in tRNA + adenine + L-methionine + 2 H(+) [RHEA:32155]
Member: epoxyqueuosine reductase (EC 1.17.99.6). Genes: queG (N800_12855, A0A0A0EXC7)
  epoxyqueuosine(34) in tRNA + AH2 = queuosine(34) in tRNA + A + H2O [RHEA:32159]
